Organism: Deinococcus puniceus. Proteins placed by automatic annotation (unreviewed entries).

Sub-pathway: dUMP from dCTP (dUTP route)
Step 1 of 2: dCTP deaminase (EC 3.5.4.13). Genes: dcd (SU48_10490, A0A172TAS5)
  dCTP + H2O + H(+) = dUTP + NH4(+) [RHEA:22680]

Pathway: dUMP biosynthesis (pyrimidine metabolism) in Deinococcus puniceus.
